Organism: Coccomyxa subellipsoidea C-169
Source: PlantRegMap
Method: promoter scan with the factor's binding motif, no further support

Genes with the motif in their promoter (73):
estExt_Genewise1.C_90313, estExt_Genewise1.C_70169, estExt_fgenesh1_pg.C_10276, Genemark1.6595_g, estExt_fgenesh1_pg.C_40397, fgenesh1_pg.43_#_1, estExt_fgenesh1_pg.C_270044, Genemark1.4363_g, estExt_Genemark1.C_210040, estExt_fgenesh1_pg.C_140089, fgenesh1_pg.4_#_155, fgenesh1_pg.17_#_116, e_gw1.5.259.1, fgenesh1_pm.6_#_127, estExt_Genewise1Plus.C_40224, estExt_Genemark1.C_70174, estExt_Genewise1.C_100241, e_gw1.1.171.1, Genemark1.2146_g, gw1.16.116.1, estExt_fgenesh1_pg.C_50342, estExt_Genemark1.C_180121, fgenesh1_pg.8_#_143, fgenesh1_pm.12_#_81, estExt_Genemark1.C_40174,
fgenesh1_pm.4_#_141, estExt_Genewise1Plus.C_30403, estExt_Genemark1.C_140122, estExt_Genemark1.C_230132, fgenesh1_kg.24_#_22_#_2167_1_CBOZ_CBPA, estExt_Genemark1.C_80146, estExt_fgenesh1_pm.C_40148, estExt_Genewise1Plus.C_100206, estExt_Genewise1Plus.C_280023, estExt_fgenesh1_pm.C_250034, estExt_Genemark1.C_100135, estExt_fgenesh1_pg.C_30028, estExt_fgenesh1_pg.C_110220, estExt_Genemark1.C_140256, estExt_Genewise1.C_20285, estExt_Genemark1.C_270032, e_gw1.10.385.1, estExt_fgenesh1_pg.C_40396, e_gw1.16.245.1, estExt_fgenesh1_pg.C_100167, e_gw1.8.407.1, estExt_Genemark1.C_20307, fgenesh1_kg.7_#_37_#_2888_1_CBOZ_CBPA, fgenesh1_kg.18_#_10_#_245_1_CBOZ_CBPA, estExt_Genemark1.C_40145,
estExt_fgenesh1_pm.C_40140, estExt_fgenesh1_pm.C_160127, estExt_Genemark1.C_180045, fgenesh1_pg.28_#_25, estExt_Genewise1Plus.C_100006, Genemark1.6496_g, estExt_fgenesh1_pg.C_40280, estExt_fgenesh1_pm.C_80054, Genemark1.1459_g, Genemark1.415_g, fgenesh1_kg.1_#_135_#_12_1_CBOZ_CBPA, estExt_fgenesh1_pg.C_60040, estExt_fgenesh1_pg.C_30280, Genemark1.8789_g, fgenesh1_kg.14_#_85_#_3608_0_CBOZ4926.g1_CBOZ_CBPA, estExt_Genemark1.C_90334, estExt_Genemark1.C_10414, estExt_fgenesh1_pm.C_20025, estExt_fgenesh1_pm.C_30175, estExt_Genemark1.C_50269, e_gw1.30.15.1, estExt_fgenesh1_pg.C_270006, estExt_Genewise1Plus.C_280024

Regulon: Genemark1.2391_g targets
